L-tyrosine biosynthesis in Nocardioides perillae

Class: Amino-acid biosynthesis. Proteins placed by automatic annotation (unreviewed entries).

Sub-pathway: (4-hydroxyphenyl)pyruvate from prephenate (NAD(+) route)
Step 1 of 1: prephenate dehydrogenase (EC 1.3.1.12). Genes: BJ989_002298 (A0A7Y9USL3)
  prephenate + NAD(+) = 3-(4-hydroxyphenyl)pyruvate + CO2 + NADH [RHEA:13869]
